A KEGG organism pathway
Organism: Aggregatibacter segnis (Prokaryotes > Bacteria > other Gammaproteobacteria > Aggregatibacter)
The steps and any description are KEGG's general ones. This genome's genes are matched to them by orthology.

[Reaction sequence 1 (genes listed for only part of it)]
1. L-Aspartate => 4-Phospho-L-aspartate. ATP + L-Aspartate <=> ADP + 4-Phospho-L-aspartate (R00480, EC 2.7.2.4). Catalysed by aspartate kinase: lysC (NCTC10977_01918); bifunctional aspartokinase / homoserine dehydrogenase 1: thrA (NCTC10977_00916).
2. 4-Phospho-L-aspartate => L-Aspartate 4-semialdehyde. L-Aspartate 4-semialdehyde + Orthophosphate + NADP+ <=> 4-Phospho-L-aspartate + NADPH + H+ (R02291, EC 1.2.1.11). Catalysed by aspartate-semialdehyde dehydrogenase: asd (NCTC10977_00267).
3. L-Aspartate 4-semialdehyde <=> L-Homoserine. L-Homoserine + NAD+ <=> L-Aspartate 4-semialdehyde + NADH + H+ (R01773, EC 1.1.1.3). Catalysed by bifunctional aspartokinase / homoserine dehydrogenase 1: thrA. Alternatively: L-Homoserine + NADP+ <=> L-Aspartate 4-semialdehyde + NADPH + H+ (R01775, EC 1.1.1.3). Catalysed by bifunctional aspartokinase / homoserine dehydrogenase 1: thrA.
4. L-Homoserine <=> O-Succinyl-L-homoserine. Succinyl-CoA + L-Homoserine <=> CoA + O-Succinyl-L-homoserine (R01777, EC 2.3.1.46). Catalysed by homoserine O-acetyltransferase/O-succinyltransferase: metX (NCTC10977_01520).
5. O-Succinyl-L-homoserine => L-Cystathionine. O-Succinyl-L-homoserine + L-Cysteine <=> L-Cystathionine + Succinate (R03260, EC 2.5.1.48). Catalysed by cystathionine gamma-synthase: metI_2 (NCTC10977_01922).
6. From the product of step 3: L-Homoserine => O-Phospho-L-homoserine. ATP + L-Homoserine <=> ADP + O-Phospho-L-homoserine (R01771, EC 2.7.1.39). Catalysed by homoserine kinase: thrB (NCTC10977_00915).
7. O-Phospho-L-homoserine => L-Cystathionine. Reaction R13363. No gene is listed for this step.
8. L-Cystathionine => L-Homocysteine. L-Cystathionine + H2O <=> L-Homocysteine + Ammonia + Pyruvate (R01286, EC 4.4.1.13). Catalysed by cysteine-S-conjugate beta-lyase: metC (NCTC10977_01236).
9. L-Homocysteine => L-Methionine. 5-Methyltetrahydrofolate + L-Homocysteine <=> Tetrahydrofolate + L-Methionine (R00946, EC 2.1.1.13). Catalysed by 5-methyltetrahydrofolate--homocysteine methyltransferase: metH (NCTC10977_01549). Alternatively: 5-Methyltetrahydropteroyltri-L-glutamate + L-Homocysteine <=> Tetrahydropteroyltri-L-glutamate + L-Methionine (R04405, EC 2.1.1.14). Catalysed by 5-methyltetrahydropteroyltriglutamate--homocysteine methyltransferase: metE (NCTC10977_01123).

[Reaction sequence 2]
1. L-Serine <=> O-Acetyl-L-serine. L-Serine + Acetyl-CoA <=> O-Acetyl-L-serine + CoA (R00586, EC 2.3.1.30). Catalysed by serine O-acetyltransferase: cysE (NCTC10977_00452).
2. O-Acetyl-L-serine + Hydrogen sulfide => L-Cysteine. O-Acetyl-L-serine + Hydrogen sulfide <=> L-Cysteine + Acetate (R00897, EC 2.5.1.47). Catalysed by cysteine synthase: cysK (NCTC10977_00043).

[Reaction sequence 3 (genes listed for only part of it)]
1. L-Methionine => S-Adenosyl-L-methionine. Orthophosphate + Diphosphate + S-Adenosyl-L-methionine <=> ATP + L-Methionine + H2O (R00177, EC 2.5.1.6). Catalysed by S-adenosylmethionine synthetase: metK (NCTC10977_00864).
2. S-Adenosyl-L-methionine => S-Adenosyl-L-homocysteine. Reaction R10404. No gene is listed for this step.
3. S-Adenosyl-L-homocysteine => S-Ribosyl-L-homocysteine. S-Adenosyl-L-homocysteine + H2O <=> S-Ribosyl-L-homocysteine + Adenine (R00194, EC 3.2.2.9). Catalysed by adenosylhomocysteine nucleosidase: mtnN (NCTC10977_01773).
4. S-Ribosyl-L-homocysteine => L-Homocysteine. S-Ribosyl-L-homocysteine <=> (S)-4,5-Dihydroxypentane-2,3-dione + L-Homocysteine (R01291, EC 4.4.1.21). Catalysed by S-ribosylhomocysteine lyase: luxS (NCTC10977_00504).
5. L-Homocysteine => L-Cystathionine. Reaction R10305. No gene is listed for this step.
6. L-Cystathionine <=> L-Cysteine. Reaction R01001. No gene is listed for this step.

[Further reactions]
  5'-Methylthioadenosine => 5-Methylthio-D-ribose. 5'-Methylthioadenosine + H2O <=> Adenine + 5-Methylthio-D-ribose (R01401, EC 3.2.2.9). Catalysed by adenosylhomocysteine nucleosidase: mtnN.
  5'-Methylthioadenosine => S-Methyl-5-thio-D-ribose 1-phosphate. 5'-Methylthioadenosine + Orthophosphate <=> Adenine + S-Methyl-5-thio-D-ribose 1-phosphate (R01402, EC 2.4.2.28). Catalysed by purine-nucleoside/S-methyl-5'-thioadenosine phosphorylase / adenosine deaminase: yfiH (NCTC10977_00157).
  Methanethiol => L-Methionine. O-Acetyl-L-homoserine + Methanethiol <=> L-Methionine + Acetate (R00651, EC 2.5.1.49). Catalysed by O-acetylhomoserine (thiol)-lyase: mdeA (NCTC10977_01240).
  L-Homoserine => O-Acetyl-L-homoserine. Acetyl-CoA + L-Homoserine <=> CoA + O-Acetyl-L-homoserine (R01776, EC 2.3.1.31). Catalysed by homoserine O-acetyltransferase/O-succinyltransferase: metX.
  O-Acetyl-L-homoserine => L-Homocysteine. O-Acetyl-L-homoserine + Hydrogen sulfide <=> L-Homocysteine + Acetate (R01287, EC 2.5.1.49). Catalysed by O-acetylhomoserine (thiol)-lyase: mdeA.
  O-Acetyl-L-homoserine => L-Homocysteine. O-Acetyl-L-homoserine + Thiosulfate + Thioredoxin + H+ <=> L-Homocysteine + Sulfite + Thioredoxin disulfide + Acetate (R02026). Catalysed by cystathionine gamma-synthase: metI_2; O-acetylhomoserine (thiol)-lyase: mdeA.
  O-Acetyl-L-homoserine => L-Cystathionine. O-Acetyl-L-homoserine + L-Cysteine <=> L-Cystathionine + Acetate (R03217, EC 2.5.1.48). Catalysed by cystathionine gamma-synthase: metI_2.
  O-Succinyl-L-homoserine => 2-Oxobutanoate. O-Succinyl-L-homoserine + H2O <=> 2-Oxobutanoate + Succinate + Ammonia (R00999, EC 2.5.1.48). Catalysed by cystathionine gamma-synthase: metI_2.
  2-Oxobutanoate <=> (S)-2-Aminobutanoate. (S)-2-Aminobutanoate + 2-Oxoglutarate <=> 2-Oxobutanoate + L-Glutamate (R10991, EC 2.6.1.42). Catalysed by branched-chain amino acid aminotransferase: ilvE (NCTC10977_01575).
  (S)-2-Aminobutanoate => gamma-L-Glutamyl-L-2-aminobutyrate. ATP + L-Glutamate + (S)-2-Aminobutanoate <=> ADP + Orthophosphate + gamma-L-Glutamyl-L-2-aminobutyrate (R10993, EC 6.3.2.2). Catalysed by glutamate---cysteine ligase: gshAB (NCTC10977_01934).
  O-Succinyl-L-homoserine => L-Homocysteine. O-Succinyl-L-homoserine + Hydrogen sulfide <=> L-Homocysteine + Succinate (R01288, EC 2.5.1.48). Catalysed by cystathionine gamma-synthase: metI_2.
  L-Cysteine <=> Pyruvate. L-Cysteine + H2O <=> Hydrogen sulfide + Pyruvate + Ammonia (R00782, EC 4.4.1.13). Catalysed by cysteine-S-conjugate beta-lyase: metC.
  3-Sulfino-L-alanine => 3-Sulfinylpyruvate. 3-Sulfino-L-alanine + 2-Oxoglutarate <=> 3-Sulfinylpyruvate + L-Glutamate (R02619, EC 2.6.1.1). Catalysed by aspartate aminotransferase: aspC (NCTC10977_01434).
  L-Cysteine <=> Mercaptopyruvate. L-Cysteine + 2-Oxoglutarate <=> Mercaptopyruvate + Glutamate (R00896, EC 2.6.1.1). Catalysed by aspartate aminotransferase: aspC.
  L-Cysteate <=> 3-Sulfopyruvate. L-Cysteate + 2-Oxoglutarate <=> 3-Sulfopyruvate + L-Glutamate (R02433, EC 2.6.1.1). Catalysed by aspartate aminotransferase: aspC.
  L-Cystine => Thiocysteine. L-Cystine + H2O <=> Pyruvate + Ammonia + Thiocysteine (R02408, EC 4.4.1.13). Catalysed by cysteine-S-conjugate beta-lyase: metC.
  O-Phospho-L-serine <=> 3-Phosphonooxypyruvate. O-Phospho-L-serine + 2-Oxoglutarate <=> 3-Phosphonooxypyruvate + L-Glutamate (R04173, EC 2.6.1.52). Catalysed by phosphoserine aminotransferase: serC (NCTC10977_01822).
  3-Phosphonooxypyruvate <=> 3-Phospho-D-glycerate. 3-Phospho-D-glycerate + NAD+ <=> 3-Phosphonooxypyruvate + NADH + H+ (R01513, EC 1.1.1.95). Catalysed by D-3-phosphoglycerate dehydrogenase / 2-oxoglutarate reductase: serA (NCTC10977_00085).
  O-Phospho-L-serine => L-Cysteine. O-Phospho-L-serine + Hydrogen sulfide <=> L-Cysteine + Orthophosphate (R07274, EC 2.5.1.47). Catalysed by cysteine synthase: cysK.
  (2R)-3-Sulfolactate <=> 3-Sulfopyruvate. (2R)-3-Sulfolactate + NAD+ <=> 3-Sulfopyruvate + NADH + H+ (R07136, EC 1.1.1.37). Catalysed by malate dehydrogenase: mdh (NCTC10977_01576).

This pathway is Cysteine and methionine metabolism - Aggregatibacter segnis.
KEGG pathway aseg00270
Class: Metabolism > Amino acid metabolism

[Modules complete in this genome]
  Cysteine biosynthesis, serine => cysteine (M00021)
  Methionine biosynthesis, aspartate => homoserine => methionine (M00017)
